Organism: Janibacter hoylei PVAS-1. Proteins placed by automatic annotation (unreviewed entries).

Member: glycine hydroxymethyltransferase (EC 2.1.2.1). Genes: glyA (CWN80_05015, K1DXS7)
  (6R)-5,10-methylene-5,6,7,8-tetrahydrofolate + glycine + H2O = (6S)-5,6,7,8-tetrahydrofolate + L-serine [RHEA:15481]
Member: methylenetetrahydrofolate dehydrogenase (NADP(+)) (EC 1.5.1.5); methenyltetrahydrofolate cyclohydrolase (EC 3.5.4.9). Genes: folD (CWN80_03670, K1E1J3)
  (6R)-5,10-methylene-5,6,7,8-tetrahydrofolate + NADP(+) = (6R)-5,10-methenyltetrahydrofolate + NADPH [RHEA:22812]
  (6R)-5,10-methenyltetrahydrofolate + H2O = (6R)-10-formyltetrahydrofolate + H(+) [RHEA:23700]
Other members. Genes: CWN80_12005 (K1EKY8)

Pathway: tetrahydrofolate interconversion (one-carbon metabolism) in Janibacter hoylei PVAS-1.
